Vitamin B6 metabolism in Megamonas rupellensis DSM 19944
Subsystem of AGORA2 Megamonas rupellensis DSM 19944, a genome-scale metabolic model of Megamonas rupellensis DSM 19944, version 2.01. It holds 7 reactions and 7 genes.
Reactions are grouped by the subsystem they have in other AGORA2 strains.

1. Erythrose 4-phosphate dehydrogenase (E4PD), EC 1.2.1.72
   D-Erythrose 4-phosphate + H2O + NAD+ ⇌ 4-Phospho-D-erythronate + 2 H+ + NADH  (cytoplasm)
   Genes: gap [F553_RS0106605]

2. Pyridoxine biosynthesis glutamine amidotransferase (PLPS), EC 2.4.2.-
   Glyceraldehyde 3-phosphate + L-glutamine + D-ribulose 5-phosphate(2-) → L-glutamate + 3 H2O + H+ + phosphate + Pyridoxal 5-phosphate  (cytoplasm)
   Genes: pdxT [F553_RS0102380] or pdxS [F553_RS0102375]

3. O-Phospho-4-hydroxy-L-threonine:2-oxoglutarate aminotransferase (OHPBAT), EC 2.6.1.52
   L-glutamate + 2-Oxo-3-hydroxy-4-phosphobutanoate ⇌ 2-Oxoglutarate + O-Phospho-4-hydroxy-L-threonine  (cytoplasm)
   Genes: serC [F553_RS0109175]

4. 4-Hydroxy-L-threonine synthase (4HTHRS), EC 4.2.3.1
   H2O + O-Phospho-4-hydroxy-L-threonine → 4-Hydroxy-L-threonine + phosphate  (cytoplasm)
   Genes: F553_RS0100940 or thrC [F553_RS0107885]

5. Pyridoxamine Kinase (PYDAMK), EC 2.7.1.35
   ATP + Pyridoxamine → ADP + H+ + Pyridoxamine 5-phosphate  (cytoplasm)
   Genes: F553_RS0107650

6. Pyridoxal Kinase (PYDXK), EC 2.7.1.35
   ATP + Pyridoxal → ADP + H+ + Pyridoxal 5-phosphate  (cytoplasm)
   Genes: F553_RS0107650

7. Pyridoxine Kinase (PYDXNK), EC 2.7.1.35
   ATP + Pyridoxine → ADP + H+ + Pyridoxine 5-phosphate  (cytoplasm)
   Genes: F553_RS0107650